RNA biosynthesis > RNA polymerase II-dependent transcription > transcription co-activation > TAF module shared with SAGA/TFIId complexes > component TAF5
Ceratophyllum demersum, MapMan bin assignment (PLAZA 5.0)

Identifier: 15.3.4.1.1
Parent bin: RNA biosynthesis > RNA polymerase II-dependent transcription > transcription co-activation > TAF module shared with SAGA/TFIId complexes

Genes assigned to this bin (3):
- CDE05G3172
- CDE05G1210
- CDE05G3472
